Pathway: Other types of O-glycan biosynthesis - Moorena producens
KEGG pathway mpro00514
Organism: Moorena producens (Prokaryotes > Bacteria > Cyanobacteriota > Moorena)
The steps and any description are KEGG's general ones. This genome's genes are matched to them by orthology.
Class: Metabolism > Glycan biosynthesis and metabolism

Reactions
- Dolichyl phosphate D-mannose + [Protein]-L-serine <=> Dolichyl phosphate + G13027 (R07620, EC 2.4.1.109). Catalysed by dolichyl-phosphate-mannose-protein mannosyltransferase: BJP34_27695.
- UDP-N-acetyl-D-glucosamine + [Protein]-L-serine <=> UDP + G12573 (R09304, EC 2.4.1.255). Catalysed by protein O-GlcNAc transferase: BJP34_05300.
